Pathway: Nicotinate and nicotinamide metabolism - Rhodococcus pyridinivorans SB3094
KEGG pathway rpy00760
Organism: Rhodococcus pyridinivorans SB3094 (Prokaryotes > Bacteria > Actinomycetota > Rhodococcus)
Derived from the reference map by orthology, which does not show that the pathway is active here.
Class: Metabolism > Metabolism of cofactors and vitamins

NAD biosynthesis, aspartate => quinolinate => NAD (module M00115, complete in this genome):
Step 1: L-Aspartate => Iminoaspartate. L-Aspartate + Oxygen <=> Iminoaspartate + Hydrogen peroxide (R00481, EC 1.4.3.16). Catalysed by L-aspartate oxidase: Y013_05460. Alternatively: L-Aspartate + NAD+ <=> Iminoaspartate + NADH + H+ (R07410, EC 1.4.1.21). Catalysed by aspartate dehydrogenase: Y013_10970, Y013_15090. Alternatively: L-Aspartate + NADP+ <=> Iminoaspartate + NADPH + H+ (R07407, EC 1.4.1.21). Catalysed by aspartate dehydrogenase: Y013_10970, Y013_15090.
Step 2: Iminoaspartate => Quinolinate. Quinolinate + 2 H2O + Orthophosphate <=> Iminoaspartate + Glycerone phosphate (R04292, EC 2.5.1.72). Catalysed by quinolinate synthase: Y013_05465.
Step 3: Quinolinate => Nicotinate D-ribonucleotide. Nicotinate D-ribonucleotide + Diphosphate + CO2 <=> Quinolinate + 5-Phospho-alpha-D-ribose 1-diphosphate (R03348, EC 2.4.2.19). Catalysed by nicotinate-nucleotide pyrophosphorylase (carboxylating): Y013_05455.
Step 4: Nicotinate D-ribonucleotide <=> Deamino-NAD+. ATP + Nicotinate D-ribonucleotide <=> Diphosphate + Deamino-NAD+ (R03005, EC 2.7.7.1, 2.7.7.18). Catalysed by nicotinate-nucleotide adenylyltransferase: Y013_06605; HTH-type transcriptional regulator, transcriptional repressor of NAD biosynthesis genes: Y013_24055.
Step 5: Deamino-NAD+ => NAD+. ATP + Deamino-NAD+ + Ammonia <=> AMP + Diphosphate + NAD+ (R00189, EC 6.3.1.5). Catalysed by NAD+ synthase: nadE (Y013_07070).

Further reactions:
Maleic acid <=> Fumarate (R01087, EC 5.2.1.1). Catalysed by maleate isomerase: Y013_19070.
Succinate semialdehyde => Succinate. Succinate semialdehyde + NAD+ + H2O <=> Succinate + NADH + H+ (R00713, EC 1.2.1.16). Catalysed by succinate-semialdehyde dehydrogenase / glutarate-semialdehyde dehydrogenase: Y013_03120, Y013_12775, gabD2 (Y013_17010), Y013_21120.
Succinate semialdehyde => Succinate. Succinate semialdehyde + NADP+ + H2O <=> Succinate + NADPH + H+ (R00714, EC 1.2.1.16, 1.2.1.79). Catalysed by succinate-semialdehyde dehydrogenase / glutarate-semialdehyde dehydrogenase: Y013_03120, Y013_12775, gabD2, Y013_21120.
Nicotinate D-ribonucleotide <=> Nicotinate. Nicotinate D-ribonucleotide + Diphosphate + ADP + Orthophosphate <=> Nicotinate + 5-Phospho-alpha-D-ribose 1-diphosphate + ATP + H2O + H+ (R01724, EC 6.3.4.21). Catalysed by nicotinate phosphoribosyltransferase: Y013_00120.
Nicotinate D-ribonucleotide => Nicotinate D-ribonucleoside. Nicotinate D-ribonucleotide + H2O <=> Nicotinate D-ribonucleoside + Orthophosphate (R03346, EC 3.1.3.5). Catalysed by 5'-nucleotidase: Y013_03635, Y013_17750; 5'-nucleotidase: Y013_03740; 5'/3'-nucleotidase: Y013_09680.
Nicotinate D-ribonucleoside <=> Nicotinate. Nicotinate D-ribonucleoside + Orthophosphate <=> Nicotinate + alpha-D-Ribose 1-phosphate + H+ (R02295, EC 2.4.2.1). Catalysed by purine-nucleoside phosphorylase: Y013_07950.
Deamino-NAD+ => Nicotinate D-ribonucleotide. Deamino-NAD+ + H2O <=> AMP + Nicotinate D-ribonucleotide (R03004, EC 3.6.1.22, 3.6.1.9). Catalysed by NAD+ diphosphatase: Y013_07340, Y013_12995; nucleoside triphosphate diphosphatase: Y013_21630.
Nicotinamide => Nicotinate. Nicotinamide + H2O <=> Nicotinate + Ammonia (R01268, EC 3.5.1.19). Catalysed by nicotinamidase/pyrazinamidase: Y013_00115.
NAD+ => Nicotinamide D-ribonucleotide. NAD+ + H2O <=> AMP + Nicotinamide D-ribonucleotide (R00103, EC 3.6.1.22, 3.6.1.9). Catalysed by NAD+ diphosphatase: Y013_07340, Y013_12995; nucleoside triphosphate diphosphatase: Y013_21630.
Nicotinamide D-ribonucleotide <=> NAD+. ATP + Nicotinamide D-ribonucleotide <=> Diphosphate + NAD+ (R00137, EC 2.7.7.1, 2.7.7.18). Catalysed by nicotinate-nucleotide adenylyltransferase: Y013_06605; HTH-type transcriptional regulator, transcriptional repressor of NAD biosynthesis genes: Y013_24055.
NAD+ => NADP+. ATP + NAD+ <=> ADP + NADP+ (R00104, EC 2.7.1.23). Catalysed by NAD+ kinase: ppnK (Y013_04645).
NAD+ => Nicotinamide. NAD+ + Histone N6-acetyl-L-lysine + H2O <=> Nicotinamide + Histone-L-lysine + O-Acetyl-ADP-ribose + H+ (R10633, EC 2.3.1.286). Catalysed by NAD-dependent protein deacetylase/lipoamidase: Y013_24340.
NAD+ => Nicotinamide. NAD+ + Protein N6-acetyl-L-lysine + H2O <=> Nicotinamide + Protein lysine + O-Acetyl-ADP-ribose + H+ (R10634, EC 2.3.1.286). Catalysed by NAD-dependent protein deacetylase/lipoamidase: Y013_24340.
NAD+ <=> NADP+. NADPH + NAD+ + H+ <=> NADP+ + NADH + H+ (R13176, EC 7.1.1.1). Catalysed by proton-translocating NAD(P)+ transhydrogenase subunit alpha: Y013_23710, Y013_23720, Y013_24350, Y013_24355; proton-translocating NAD(P)+ transhydrogenase subunit beta: Y013_23725, Y013_24360.
Nicotinamide D-ribonucleotide => Nicotinate D-ribonucleotide. Nicotinamide D-ribonucleotide + H2O <=> Nicotinate D-ribonucleotide + Ammonia (R02322, EC 3.5.1.42). Catalysed by nicotinamide-nucleotide amidase: Y013_20665.
Nicotinamide D-ribonucleotide => Nicotinamide-beta-riboside. Nicotinamide D-ribonucleotide + H2O <=> Nicotinamide-beta-riboside + Orthophosphate (R02323, EC 3.1.3.5). Catalysed by 5'-nucleotidase: Y013_03635, Y013_17750; 5'-nucleotidase: Y013_03740; 5'/3'-nucleotidase: Y013_09680.
Nicotinamide-beta-riboside <=> Nicotinamide. Nicotinamide-beta-riboside + Orthophosphate <=> Nicotinamide + alpha-D-Ribose 1-phosphate (R02294, EC 2.4.2.1). Catalysed by purine-nucleoside phosphorylase: Y013_07950.
Nicotinamide-beta-riboside => Nicotinamide D-ribonucleotide. ATP + Nicotinamide-beta-riboside <=> ADP + Nicotinamide D-ribonucleotide (R02324, EC 2.7.1.22). Catalysed by HTH-type transcriptional regulator, transcriptional repressor of NAD biosynthesis genes: Y013_24055.

Modules complete in this genome:
NAD biosynthesis, aspartate => quinolinate => NAD (M00115)
